Sec pathway in Luteipulveratus mongoliensis MN07-A0370

Genome GCF_001190945.1 (Actinomycetota); 6 of 9 orthologous groups present.

- SecA, Preprotein translocase subunit SecA (COG0653): VV02_RS10745 (WP_052596831.1, 922 aa)
- SecE, Preprotein translocase subunit SecE (COG0690): VV02_RS21485 (WP_245633158.1, 90 aa)
- SecY, Preprotein translocase subunit SecY (COG0201): VV02_RS20960 (WP_052594742.1, 439 aa)
- Srp, Signal recognition particle GTPase Srp/Ffh (COG0541): VV02_RS11655 (WP_052591707.1, 534 aa)
- FtsY, Signal recognition particle GTPase FtsY (COG0552): VV02_RS11630 (WP_052591702.1, 420 aa)
- YidC, Membrane protein insertase Oxa1/YidC/SpoIIIJ (COG0706): VV02_RS02400 (WP_052589552.1, 336 aa), VV02_RS07300 (WP_169787656.1, 181 aa)
Not found in this genome: SecB (COG1952), SecG (COG1314), Oxa1 (COG1422)
